NAD(+) biosynthesis in Anopheles coluzzii

Class: Cofactor biosynthesis. Proteins placed by automatic annotation (unreviewed entries).

Sub-pathway: nicotinate D-ribonucleotide from nicotinate
Step 1 of 1: nicotinate phosphoribosyltransferase (EC 6.3.4.21). Genes: ACON008516 (A0A6E8VVG8)
  5-phospho-alpha-D-ribose 1-diphosphate + nicotinate + ATP + H2O = nicotinate beta-D-ribonucleotide + ADP + phosphate + diphosphate [RHEA:36163]

Sub-pathway: quinolinate from L-kynurenine
Step 1 of 3: kynurenine 3-monooxygenase (EC 1.14.13.9). Genes: ACON005948 (A0A6E8VNE4)
  L-kynurenine + NADPH + O2 + H(+) = 3-hydroxy-L-kynurenine + NADP(+) + H2O [RHEA:20545]
